Path2Models BMID000000141282: Pyrimidine metabolism
Organism: Neosartorya fischeri (strain ATCC 1020 / DSM 3700 / FGSC A1164 / NRRL 181)
60 reactions and 66 genes.
The model assigns no subsystems; reactions are grouped by the KEGG pathway of their KEGG reaction, so a group may be only a fragment of its pathway. Arrows are two-way because the pipeline did not curate directions.

1. (S)-dihydroorotate:fumarate oxidoreductase (MNXR9364_i), EC 1.3.98.1
   orotate + succinate(2-) ⇌ (S)-dihydroorotate + fumarate(2-)  (intracellular)
   Genes: NFIA_086310
   KEGG R01867

2. (S)-dihydroorotate amidohydrolase (MNXR1576_i), EC 3.5.2.3
   H2O + (S)-dihydroorotate ⇌ H(+) + N-carbamoyl-L-aspartate(2-)  (intracellular)
   Genes: NFIA_094300
   KEGG R01993

3. carbamoyl-phosphate:L-aspartate carbamoyltransferase (MNXR856_i), EC 2.1.3.2
   H(+) + N-carbamoyl-L-aspartate(2-) + phosphate ⇌ carbamoyl phosphate(2-) + L-aspartate(1-)  (intracellular)
   Genes: NFIA_057010
   KEGG R01397

4. hydrogen-carbonate:L-glutamine amido-ligase (ADP-forming, carbamate-phosphorylating) (MNXR33037_i), EC 6.3.5.5
   H2O + 2 ATP + L-glutamine zwitterion + bicarbonate ⇌ 2 H(+) + carbamoyl phosphate(2-) + 2 ADP + L-glutamate + phosphate  (intracellular)
   Genes: cpa1 [NFIA_036340] or NFIA_057010 or NFIA_085480
   KEGG R00575

5. UTP:L-glutamine amido-ligase (ADP-forming) (MNXR32700_i), EC 6.3.4.2
   2 H(+) + CTP(3-) + ADP + L-glutamate + phosphate ⇌ UTP (3-) + H2O + ATP + L-glutamine zwitterion  (intracellular)
   Genes: NFIA_026360
   KEGG R00573

6. UTP:RNA uridylyltransferase (MNXR59158_i), EC 2.7.7.48, 2.7.7.52, 2.7.7.6
   diphosphate(3-) + A 3'-phosphopolynucleotide ⇌ UTP (3-) + A 3'-phosphopolynucleotide  (intracellular)
   Genes: NFIA_010730 or NFIA_011310 or NFIA_011570 or NFIA_018330 or NFIA_019580 or NFIA_022140 or NFIA_024820 or NFIA_036850 or NFIA_037900 or NFIA_051140 or NFIA_053940 or NFIA_062940 or NFIA_069090 or NFIA_076140 or NFIA_079990 or NFIA_084150 or NFIA_088270 or NFIA_088900 or NFIA_091430 or NFIA_097080 or NFIA_098050 or NFIA_104270 or NFIA_114580 or NFIA_114650 or NFIA_114810 or NFIA_115330
   KEGG R00443

7. CTP:RNA cytidylyltransferase (DNA-directed) (MNXR59157_i), EC 2.7.7.48, 2.7.7.6
   A 3'-phosphopolynucleotide + CTP(3-) ⇌ diphosphate(3-) + A 3'-phosphopolynucleotide  (intracellular)
   Genes: NFIA_010730 or NFIA_011310 or NFIA_011570 or NFIA_018330 or NFIA_019580 or NFIA_022140 or NFIA_024820 or NFIA_036850 or NFIA_037900 or NFIA_051140 or NFIA_053940 or NFIA_062940 or NFIA_069090 or NFIA_076140 or NFIA_079990 or NFIA_084150 or NFIA_088270 or NFIA_088900 or NFIA_091430 or NFIA_097080 or NFIA_098050 or NFIA_104270 or NFIA_114580 or NFIA_114650 or NFIA_114810 or NFIA_115330
   KEGG R00442

8. Orotidine-5'-phosphate:diphosphate phospho-alpha-D-ribosyl-transferase (MNXR55810_i), EC 2.4.2.10
   orotate + 5-phosphoribosyl diphosphate ⇌ diphosphate(3-) + orotidine 5'-phosphate(3-)  (intracellular)
   Genes: NFIA_086560
   KEGG R01870

9. orotidine-5'-phosphate carboxy-lyase (UMP-forming) (MNXR3967_i), EC 4.1.1.23
   H(+) + orotidine 5'-phosphate(3-) ⇌ CO(2) + UMP(2-)  (intracellular)
   Genes: pyrG [NFIA_083990]
   KEGG R00965

10. ATP:UMP phosphotransferase (MNXR56029_i), EC 2.7.4.14, 2.7.4.22, 2.7.4.25, 2.7.4.4
   UDP + ADP ⇌ ATP + UMP(2-)  (intracellular)
   Genes: ura6 [NFIA_024950]
   KEGG R00158

11. UMP:diphosphate phospho-alpha-D-ribosyltransferase (MNXR56037_i), EC 2.4.2.9
   uracil + 5-phosphoribosyl diphosphate ⇌ diphosphate(3-) + UMP(2-)  (intracellular)
   Genes: NFIA_037600 or NFIA_091460
   KEGG R00966

12. Deoxycytidine triphosphate:DNA deoxynucleotidyltransferase (DNA-directed) (MNXR14584_i), EC 2.7.7.7
   diphosphate(3-) + DNA ⇌ dCTP(3-) + DNA  (intracellular)
   Genes: NFIA_021240 or NFIA_056340 or NFIA_067730 or NFIA_068130 or NFIA_074080 or NFIA_082970 or NFIA_086070 or NFIA_091900 or NFIA_092010 or NFIA_108220 or NFIA_070470 or NFIA_074570
   KEGG R00377

13. dCTP:uridine 5'-phosphotransferase (MNXR59354_i), EC 2.7.1.48
   2 H(+) + dCDP + UMP(2-) ⇌ uridine + dCTP(3-)  (intracellular)
   Genes: NFIA_082170
   KEGG R02327

14. dCTP:cytidine 5'-phosphotransferase (MNXR59359_i), EC 2.7.1.48
   2 H(+) + CMP + dCDP ⇌ cytidine + dCTP(3-)  (intracellular)
   Genes: NFIA_082170
   KEGG R02371

15. ATP:cytidine 5'-phosphotransferase (MNXR1376_i), EC 2.7.1.-, 2.7.1.48, 2.7.1.76
   H(+) + CMP + ADP ⇌ ATP + cytidine  (intracellular)
   Genes: NFIA_082170
   KEGG R00513

16. UTP:cytidine 5'-phosphotransferase (MNXR59163_i), EC 2.7.1.48
   2 H(+) + UDP + CMP ⇌ UTP (3-) + cytidine  (intracellular)
   Genes: NFIA_082170
   KEGG R00516

17. GTP:cytidine 5'-phosphotransferase (MNXR55181_i), EC 2.7.1.-, 2.7.1.48
   H(+) + cytidine + GTP ⇌ H(+) + GDP(2-) + CMP  (intracellular)
   Genes: NFIA_082170
   KEGG R00517

18. GTP:uridine 5'-phosphotransferase (MNXR56043_i), EC 2.7.1.48
   H(+) + uridine + GTP ⇌ H(+) + GDP(2-) + UMP(2-)  (intracellular)
   Genes: NFIA_082170
   KEGG R00968

19. ATP:uridine 5'-phosphotransferase (MNXR5306_i), EC 2.7.1.48
   H(+) + ADP + UMP(2-) ⇌ uridine + ATP  (intracellular)
   Genes: NFIA_082170
   KEGG R00964

20. UTP:uridine 5'-phosphotransferase (MNXR59210_i), EC 2.7.1.48
   2 H(+) + UDP + UMP(2-) ⇌ UTP (3-) + uridine  (intracellular)
   Genes: NFIA_082170
   KEGG R00967

21. ITP:uridine 5'-phosphotransferase (MNXR56044_i), EC 2.7.1.48
   2 H(+) + UMP(2-) + IDP ⇌ uridine + ITP(3-)  (intracellular)
   Genes: NFIA_082170
   KEGG R00970

22. ITP:cytidine 5'-phosphotransferase (MNXR59209_i), EC 2.7.1.48
   2 H(+) + CMP + IDP ⇌ cytidine + ITP(3-)  (intracellular)
   Genes: NFIA_082170
   KEGG R00962

23. dATP:cytidine 5'-phosphotransferase (MNXR59265_i), EC 2.7.1.48
   H(+) + CMP + dADP ⇌ dATP + cytidine  (intracellular)
   Genes: NFIA_082170
   KEGG R01548

24. dGTP:cytidine 5'-phosphotransferase (MNXR59318_i), EC 2.7.1.48
   2 H(+) + CMP + dGDP ⇌ cytidine + dGTP(3-)  (intracellular)
   Genes: NFIA_082170
   KEGG R02091

25. dTTP:cytidine 5'-phosphotransferase (MNXR59319_i), EC 2.7.1.48
   2 H(+) + dTDP + CMP ⇌ cytidine + dTTP(3-)  (intracellular)
   Genes: NFIA_082170
   KEGG R02096

26. dUTP:cytidine 5'-phosphotransferase (MNXR59360_i), EC 2.7.1.48
   2 H(+) + CMP + dUDP ⇌ cytidine + dUTP(3-)  (intracellular)
   Genes: NFIA_082170
   KEGG R02372

27. Cytidine aminohydrolase (MNXR1374_i), EC 3.5.4.5
   H(+) + H2O + cytidine ⇌ NH4(+) + uridine  (intracellular)
   Genes: NFIA_096470
   KEGG R01878

28. UTP:ammonia ligase (ADP-forming) (MNXR1317_i), EC 6.3.4.2
   2 H(+) + CTP(3-) + ADP + phosphate ⇌ UTP (3-) + NH4(+) + ATP  (intracellular)
   Genes: NFIA_026360
   KEGG R00571

29. Cytosine aminohydrolase (MNXR1306_i), EC 3.5.4.1
   H(+) + H2O + cytosine ⇌ NH4(+) + uracil  (intracellular)
   Genes: NFIA_019690
   KEGG R00974

30. dCMP aminohydrolase (MNXR1461_i), EC 3.5.4.12, 3.5.4.14
   H(+) + H2O + dCMP(2-) ⇌ NH4(+) + dUMP  (intracellular)
   Genes: NFIA_083030
   KEGG R01663

31. dUTP nucleotidohydrolase (MNXR1816_i), EC 3.6.1.19, 3.6.1.23
   H2O + dUTP(3-) ⇌ H(+) + diphosphate(3-) + dUMP  (intracellular)
   Genes: NFIA_021740 or NFIA_026070 or NFIA_037490
   KEGG R02100

32. ATP:dUMP phosphotransferase (MNXR56041_i), EC 2.7.4.14, 2.7.4.22, 2.7.4.25, 2.7.4.4, 2.7.4.9, 2.7.4.-
   dUDP + ADP ⇌ dUMP + ATP  (intracellular)
   Genes: NFIA_038660
   KEGG R02098

33. 5,10-Methylenetetrahydrofolate:dUMP C-methyltransferase (MNXR5095_i), EC 2.1.1.45
   (6R)-5,10-methylenetetrahydrofolate + dUMP ⇌ dTMP + dihydrofolate(2-)  (intracellular)
   Genes: NFIA_029120
   KEGG R02101

34. ATP:dTMP phosphotransferase (MNXR55303_i), EC 2.7.4.12, 2.7.4.9
   dTDP + ADP ⇌ dTMP + ATP  (intracellular)
   Genes: NFIA_038660
   KEGG R02094

35. deoxythymidine triphosphate:DNA deoxynucleotidyltransferase (DNA-directed) (MNXR14585_i), EC 2.7.7.7
   diphosphate(3-) + DNA ⇌ dTTP(3-) + DNA  (intracellular)
   Genes: NFIA_021240 or NFIA_056340 or NFIA_067730 or NFIA_068130 or NFIA_074080 or NFIA_082970 or NFIA_086070 or NFIA_091900 or NFIA_092010 or NFIA_108220 or NFIA_070470 or NFIA_074570
   KEGG R00378

36. dTTP:uridine 5'-phosphotransferase (MNXR59320_i), EC 2.7.1.48
   2 H(+) + dTDP + UMP(2-) ⇌ uridine + dTTP(3-)  (intracellular)
   Genes: NFIA_082170
   KEGG R02097

37. ATP:dTDP phosphotransferase (MNXR55761_i), EC 2.7.4.6
   H(+) + dTDP + ATP ⇌ dTTP(3-) + ADP  (intracellular)
   Genes: NFIA_038620
   KEGG R02093

38. dATP:uridine 5'-phosphotransferase (MNXR59266_i), EC 2.7.1.48
   H(+) + dADP + UMP(2-) ⇌ dATP + uridine  (intracellular)
   Genes: NFIA_082170
   KEGG R01549

39. dGTP:uridine 5'-phosphotransferase (MNXR59295_i), EC 2.7.1.48
   2 H(+) + dGDP + UMP(2-) ⇌ uridine + dGTP(3-)  (intracellular)
   Genes: NFIA_082170
   KEGG R01880

40. dUTP:uridine 5'-phosphotransferase (MNXR59355_i), EC 2.7.1.48
   2 H(+) + dUDP + UMP(2-) ⇌ uridine + dUTP(3-)  (intracellular)
   Genes: NFIA_082170
   KEGG R02332

41. ATP:dUDP phosphotransferase (MNXR55763_i), EC 2.7.4.6
   H(+) + ATP + dUDP ⇌ dUTP(3-) + ADP  (intracellular)
   Genes: NFIA_038620
   KEGG R02331

42. Uridine ribohydrolase (MNXR56627_i), EC 3.2.2.3
   H2O + uridine ⇌ uracil + beta-D-ribose  (intracellular)
   Genes: NFIA_019240
   KEGG R01080

43. deoxyuridine:orthophosphate 2-deoxy-D-ribosyltransferase (MNXR1813_i), EC 2.4.2.1, 2.4.2.2, 2.4.2.23, 2.4.2.4
   2'-deoxyuridine + phosphate ⇌ uracil + 2-deoxy-alpha-D-ribose 1-phosphate(2-)  (intracellular)
   Genes: NFIA_051890
   KEGG R02484

44. uracil hydro-lyase (adding D-ribose 5-phosphate;pseudouridine-5'-phosphate-forming) (MNXR56054_i), EC 3.2.-.-, 4.2.1.70
   H2O + pseudouridine 5'-phosphate(2-) ⇌ uracil + D-ribose 5-phosphate  (intracellular)
   Genes: NFIA_082520
   KEGG R01055

45. Uridine triphosphate pyrophosphohydrolase (MNXR3903_i), EC 3.1.3.31, 3.1.4.1, 3.6.1.19, 3.6.1.23, 3.6.1.8, 3.6.1.9
   H(+) + diphosphate(3-) + UMP(2-) ⇌ UTP (3-) + H2O  (intracellular)
   Genes: NFIA_037490
   KEGG R00662

46. ATP:UDP phosphotransferase (MNXR55759_i), EC 2.7.4.6
   H(+) + UDP + ATP ⇌ UTP (3-) + ADP  (intracellular)
   Genes: NFIA_038620
   KEGG R00156

47. Deoxycytidine aminohydrolase (MNXR1478_i), EC 3.5.4.14, 3.5.4.5
   H(+) + H2O + 2'-deoxycytidine ⇌ NH4(+) + 2'-deoxyuridine  (intracellular)
   Genes: NFIA_096470
   KEGG R02485

48. 5-Methylcytosine aminohydrolase (MNXR9867_i), EC 3.5.4.1
   H(+) + H2O + 5-methylcytosine ⇌ NH4(+) + thymine  (intracellular)
   Genes: NFIA_019690
   KEGG R01411

49. ATP:dCDP phosphotransferase (MNXR55764_i), EC 2.7.4.6
   H(+) + ATP + dCDP ⇌ dCTP(3-) + ADP  (intracellular)
   Genes: NFIA_038620
   KEGG R02326

50. (S)-dihydroorotate:quinone oxidoreductase (MNXR59294_i), EC 1.3.5.2
   orotate + a quinol ⇌ a quinone + (S)-dihydroorotate  (intracellular)
   Genes: NFIA_086310
   KEGG R01868

51. (S)-dihydroorotate:NAD+ oxidoreductase (MNXR5700_i), EC 1.3.1.14, 1.3.3.2, 1.3.99.11
   H(+) + NADH(2-) + orotate ⇌ (S)-dihydroorotate + NAD(+)  (intracellular)
   Genes: NFIA_086310
   KEGG R01869

52. ATP:CDP phosphotransferase (MNXR55760_i), EC 2.7.4.3, 2.7.4.6
   H(+) + CDP + ATP ⇌ CTP(3-) + ADP  (intracellular)
   Genes: NFIA_038620
   KEGG R00570

53. ATP:CMP phosphotransferase (MNXR55182_i), EC 2.7.4.14, 2.7.4.25, 2.7.4.3
   CDP + ADP ⇌ ATP + CMP  (intracellular)
   Genes: ura6 [NFIA_024950]
   KEGG R00512

54. ATP:pseudouridine 5'-phosphotransferase (MNXR8046_i), EC 2.7.1.83
   H(+) + pseudouridine 5'-phosphate(2-) + ADP ⇌ ATP + pseudouridine  (intracellular)
   Genes: NFIA_082520
   KEGG R03315

55. 3-hydroxypropionate:NADP+ oxidoreductase (MNXR8993_i), EC 1.1.1.-, 1.1.1.298
   H(+) + 3-oxopropanoate + NADPH ⇌ NADP(+) + 3-hydroxypropanoate  (intracellular)
   Genes: NFIA_076040
   KEGG R09289

56. NADPH:oxidized-thioredoxin oxidoreductase (MNXR5117_i), EC 1.6.4.5, 1.8.1.9
   H(+) + thioredoxin disulfide + NADPH ⇌ thioredoxin + NADP(+)  (intracellular)
   Genes: trr1 [NFIA_103360]
   KEGG R02016

57. 2'-Deoxyuridine 5'-diphosphate:oxidized-thioredoxin 2'-oxidoreductase (MNXR55892_i), EC 1.17.4.1
   thioredoxin + UDP ⇌ thioredoxin disulfide + H2O + dUDP  (intracellular)
   Genes: NFIA_074900 or NFIA_109530
   KEGG R02018

58. 2'-Deoxycytidine diphosphate:oxidized-thioredoxin 2'-oxidoreductase (MNXR55890_i), EC 1.17.4.1
   thioredoxin + CDP ⇌ thioredoxin disulfide + H2O + dCDP  (intracellular)
   Genes: NFIA_074900 or NFIA_109530
   KEGG R02024

59. ATP:dCMP phosphotransferase (MNXR55188_i), EC 2.7.4.14, 2.7.4.25, 2.7.4.-
   dCDP + ADP ⇌ dCMP(2-) + ATP  (intracellular)
   Genes: ura6 [NFIA_024950]
   KEGG R01665

60. dCDP nucleotidohydrolase (MNXR55753_i), EC 3.6.1.12, 3.6.1.15, 3.6.1.19, 3.6.1.6, 3.6.1.9
   H2O + dCDP ⇌ H(+) + dCMP(2-) + phosphate  (intracellular)
   Genes: ura6 [NFIA_024950]
   KEGG R01667

Genes: NFIA_074900, NFIA_109530, cpa1, NFIA_057010, NFIA_085480, NFIA_094300, NFIA_086310, NFIA_086560, NFIA_010730, NFIA_011310, NFIA_011570, NFIA_018330, NFIA_019580, NFIA_022140, NFIA_024820, NFIA_036850, NFIA_037900, NFIA_051140, NFIA_053940, NFIA_062940, NFIA_069090, NFIA_076140, NFIA_079990, NFIA_084150, NFIA_088270, NFIA_088900, NFIA_091430, NFIA_097080, NFIA_098050, NFIA_104270, NFIA_114580, NFIA_114650, NFIA_114810, NFIA_115330, NFIA_038620, ura6, NFIA_026360, NFIA_037600, NFIA_091460, NFIA_082170, NFIA_019240, NFIA_096470, NFIA_019690, trr1, NFIA_021240, NFIA_056340, NFIA_067730, NFIA_068130, NFIA_074080, NFIA_082970, NFIA_086070, NFIA_091900, NFIA_092010, NFIA_108220, NFIA_070470, NFIA_074570, NFIA_083030, NFIA_021740, NFIA_026070, NFIA_037490, NFIA_038660, NFIA_051890, NFIA_029120, NFIA_082520, pyrG, NFIA_076040